Path2Models BMID000000142422: Geraniol degradation
Organism: Brucella suis biovar 1 (strain 1330)
2 reactions and 2 genes.
The model assigns no subsystems; reactions are grouped by the KEGG pathway of their KEGG reaction, so a group may be only a fragment of its pathway. Arrows are two-way because the pipeline did not curate directions.

1. 3-hydroxy-5-methylhex-4-enoyl-CoA:NAD+ oxidoreductase, EC 1.1.1.35
   H(+) + NADH(2-) + 5-methyl-3-oxo-4-hexenoyl-CoA <-> 3-hydroxy-5-methylhex-4-enoyl-CoA + NAD(+)  (intracellular)
   Genes: BS1330_II0786

2. 3-hydroxy-5-methylhex-4-enoyl-CoA hydro-lyase, EC 4.2.1.-, 4.2.1.17
   H2O + (2E)-5-methylhexa-2,4-dienoyl-CoA <-> 3-hydroxy-5-methylhex-4-enoyl-CoA  (intracellular)
   Genes: BS1330_I2178 or BS1330_II0786